Alginate biosynthesis in Psittacicella melopsittaci

Class: Glycan biosynthesis. Proteins placed by automatic annotation (unreviewed entries).

Other members. Genes: CJP74_05760 (A0A3A1Y359)
